EMBL GEMs Cellulophaga tyrosinoxydans DSM 21164: Valine, leucine, and isoleucine metabolism
Organism: Cellulophaga tyrosinoxydans DSM 21164
17 reactions and 14 genes.
The model file names no subsystems; reactions are grouped by the subsystem or pathway that their identifiers have in BiGG, VMH, KEGG or MetaCyc, so a group may be only a fragment of its pathway.

1. 3-hydroxyisobutyryl-CoA hydrolase (3HBCOAHL), EC 3.1.2.4
   H2O + (S)-3-Hydroxyisobutyryl-CoA -> CoA + H+ + 3-Hydroxy-2-methylpropanoate  (cytosol)

2. Acetolactate synthase (ACLS), EC 2.2.1.6
   H+ + 2 Pyruvate -> (S)-2-Acetolactate + CO2  (cytosol)
   Genes: WP_084060790.1 and WP_084060791.1

3. Ketol-acid reductoisomerase (2,3-dihydroxy-3-methylbutanoate) (KARA1), EC 1.1.1.86
   (R)-2,3-Dihydroxy-3-methylbutanoate + NADP+ <-> (S)-2-Acetolactate + H+ + NADPH  (cytosol)
   Genes: WP_084060789.1

4. Acyl CoA dehydrogenase  isobutyryl CoA (ACOADH2), EC 1.3.99.2
   O2 + 2 Isobutyryl-CoA -> 2 H2O + 2 2-Methylprop-2-enoyl-CoA  (cytosol)
   Genes: WP_084063071.1

5. Dihydroxy-acid dehydratase (2,3-dihydroxy-3-methylbutanoate) (DHAD1), EC 4.2.1.9
   (R)-2,3-Dihydroxy-3-methylbutanoate -> 3-Methyl-2-oxobutanoate + H2O  (cytosol)
   Genes: WP_084060792.1

6. 2-isopropylmalate synthase (IPPS), EC 2.3.3.13
   3-Methyl-2-oxobutanoate + Acetyl-CoA + H2O -> 3-Carboxy-3-hydroxy-4-methylpentanoate + CoA + H+  (cytosol)
   Genes: WP_084060768.1 or WP_084060989.1

7. 2-isopropylmalate hydratase (IPPMIb), EC 4.2.1.33
   2-Isopropylmaleate + H2O <-> 3-Carboxy-3-hydroxy-4-methylpentanoate  (cytosol)
   Genes: WP_084061286.1 or (WP_084060767.1 and WP_084061286.1)

8. Valine transaminase (VALTA), EC 2.6.1.6
   2-Oxoglutarate + L-Valine <-> 3-Methyl-2-oxobutanoate + L-Glutamate  (cytosol)
   Genes: WP_084061023.1 or WP_084061665.1

9. Isoleucine transaminase (ILETA), EC 2.6.1.42
   2-Oxoglutarate + L-Isoleucine <-> (S)-3-Methyl-2-oxopentanoate + L-Glutamate  (cytosol)
   Genes: WP_084061023.1 or WP_084061665.1

10. Leucine transaminase (LEUTA), EC 2.6.1.67
   2-Oxoglutarate + L-Leucine <-> 4-Methyl-2-oxopentanoate + L-Glutamate  (cytosol)
   Genes: WP_084061023.1 or WP_084061665.1

11. 3-isopropylmalate dehydrogenase (IPMD), EC 1.1.1.85
   3-Carboxy-2-hydroxy-4-methylpentanoate + NAD+ -> 3-Carboxy-4-methyl-2-oxopentanoate + H+ + NADH  (cytosol)
   Genes: WP_084060769.1 or WP_084060990.1

12. 2-Oxo-4-methyl-3-carboxypentanoate decarboxylation (OMCDC), EC 1.1.1.85
   3-Carboxy-4-methyl-2-oxopentanoate + H+ -> 4-Methyl-2-oxopentanoate + CO2  (cytosol)
   Genes: none (spontaneous)

13. 3-isopropylmalate dehydratase (IPPMIa), EC 4.2.1.33
   3-Carboxy-2-hydroxy-4-methylpentanoate <-> 2-Isopropylmaleate + H2O  (cytosol)
   Genes: WP_084061286.1 or (WP_084060767.1 and WP_084061286.1)

14. L-threonine deaminase (THRD_L), EC 4.3.1.19
   L-Threonine -> 2-Oxobutanoate + Ammonium  (cytosol)
   Genes: WP_084060980.1

15. 2-aceto-2-hydroxybutanoate synthase (ACHBS), EC 2.2.1.6
   2-Oxobutanoate + H+ + Pyruvate -> (S)-2-Aceto-2-hydroxybutanoate + CO2  (cytosol)
   Genes: WP_084060790.1 and WP_084060791.1

16. Ketol-acid reductoisomerase (2-Acetolactate) (KARA2), EC 1.1.1.86
   (S)-2-Aceto-2-hydroxybutanoate + H+ + NADPH <-> (R)-2,3-Dihydroxy-3-methylpentanoate + NADP+  (cytosol)
   Genes: WP_084060789.1

17. Dihydroxy-acid dehydratase (2,3-dihydroxy-3-methylpentanoate) (DHAD2), EC 4.2.1.9
   (R)-2,3-Dihydroxy-3-methylpentanoate -> (S)-3-Methyl-2-oxopentanoate + H2O  (cytosol)
   Genes: WP_084060792.1

Genes: WP_084060790.1, WP_084060791.1, WP_084063071.1, WP_084060792.1, WP_084061023.1, WP_084061665.1, WP_084060769.1, WP_084060990.1, WP_084061286.1, WP_084060767.1, WP_084060768.1, WP_084060989.1, WP_084060789.1, WP_084060980.1